# alpha-Linolenic acid metabolism - Mesitornis unicolor (brown roatelo)
KEGG pathway mui00592
Organism: Mesitornis unicolor (brown roatelo) (Eukaryotes > Animals > Birds > other Neoaves)
Projected from a reference pathway through KEGG orthologs, so not all of it need apply to this organism.
Class: Metabolism > Lipid metabolism

## Reactions
  OPC8-CoA => trans-2-Enoyl-OPC8-CoA. OPC8-CoA + FAD <=> trans-2-Enoyl-OPC8-CoA + FADH2 (R07888, EC 1.3.3.6). Catalysed by acyl-CoA oxidase: ACOX3 (104536463), ACOX1 (104538390).
  3-Oxo-OPC8-CoA => OPC6-CoA. OPC6-CoA + Acetyl-CoA <=> CoA + 3-Oxo-OPC8-CoA (R07891, EC 2.3.1.16). Catalysed by acetyl-CoA acyltransferase 1: ACAA1 (104546343).
  OPC6-CoA => trans-2-Enoyl-OPC6-CoA. OPC6-CoA + FAD <=> trans-2-Enoyl-OPC6-CoA + FADH2 (R07892, EC 1.3.3.6). Catalysed by acyl-CoA oxidase: ACOX3, ACOX1.
  3-Oxo-OPC6-CoA => OPC4-CoA. OPC4-CoA + Acetyl-CoA <=> CoA + 3-Oxo-OPC6-CoA (R07895, EC 2.3.1.16). Catalysed by acetyl-CoA acyltransferase 1: ACAA1.
  OPC4-CoA => trans-2-Enoyl-OPC4-CoA. OPC4-CoA + FAD <=> trans-2-Enoyl-OPC4-CoA + FADH2 (R07896, EC 1.3.3.6). Catalysed by acyl-CoA oxidase: ACOX3, ACOX1.
  3-Oxo-OPC4-CoA => (+)-7-Isojasmonic acid CoA. (+)-7-Isojasmonic acid CoA + Acetyl-CoA <=> CoA + 3-Oxo-OPC4-CoA (R07899, EC 2.3.1.16). Catalysed by acetyl-CoA acyltransferase 1: ACAA1.
  (9Z,12Z,15Z)-Octadecatrienoic acid => Stearidonic acid. (9Z,12Z,15Z)-Octadecatrienoic acid + Reduced acceptor + Oxygen <=> Stearidonic acid + Acceptor + 2 H2O (R07861, EC 1.14.19.-). Catalysed by acyl-CoA 6-desaturase (Delta-6 desaturase): 104535393.
  Phosphatidylcholine => (9Z,12Z,15Z)-Octadecatrienoic acid. Phosphatidylcholine + H2O <=> 1-Acyl-sn-glycero-3-phosphocholine + (9Z,12Z,15Z)-Octadecatrienoic acid (R07859, EC 3.1.1.4). Catalysed by secretory phospholipase A2: PLA2G1B (104538046), 104538912, PLA2G2E (104546247), 104546248, 104546250, 104547393, PLA2G12B (104547806), PLA2G12A (104533460); cytosolic phospholipase A2: 104544273, 104544274, 104544275, 104539274, PLA2G4B (104544314), PLA2G4F (104539940), 104539942, 104539943, PLA2G4A (104536719); calcium-independent phospholipase A2: PLA2G6 (104540004).
